# C5-Branched dibasic acid metabolism - Nocardioides pymetrozini R1-1
KEGG pathway npk00660
Organism: Nocardioides pymetrozini R1-1
Genes are placed on KEGG's reference pathway by orthology. The organism may not use every step.
Only part of this genome's gene assignments is listed here.
Class: Metabolism > Carbohydrate metabolism

## Reactions
* Itaconate <=> Itaconyl-CoA. ATP + Itaconate + CoA <=> ADP + Orthophosphate + Itaconyl-CoA (R02404, EC 6.2.1.5). Catalysed by succinyl-CoA synthetase alpha subunit: sucD (ACJ5H2_16790); succinyl-CoA synthetase beta subunit: sucC (ACJ5H2_16795).
